Valine, leucine and isoleucine degradation - Streptomyces coelicolor
KEGG pathway sco00280
Organism: Streptomyces coelicolor (Prokaryotes > Bacteria > Actinomycetota > Streptomyces)
Projected from a reference pathway through KEGG orthologs, so not all of it need apply to this organism.
Class: Metabolism > Amino acid metabolism

[Propanoyl-CoA metabolism, propanoyl-CoA => succinyl-CoA (module M00741, complete in this genome)]
1. Propanoyl-CoA => (S)-Methylmalonyl-CoA. ATP + Propanoyl-CoA + HCO3- <=> ADP + Orthophosphate + (S)-Methylmalonyl-CoA (R01859, EC 6.4.1.3). Catalysed by acetyl-CoA/propionyl-CoA/long-chain acyl-CoA carboxylase, biotin carboxylase, biotin carboxyl carrier protein: SCK13.13c (SCO4921), SCAH10.36c (SCO6271); propionyl-CoA/long-chain acyl-CoA carboxylase carboxyl transferase subunit: SCK13.18c (SCO4926); acyl-CoA carboxylase epsilon subunit: SCK13.17c (SCO4925).
2. (S)-Methylmalonyl-CoA <=> (R)-Methylmalonyl-CoA. (R)-Methylmalonyl-CoA <=> (S)-Methylmalonyl-CoA (R02765, EC 5.1.99.1). Catalysed by methylmalonyl-CoA/ethylmalonyl-CoA epimerase: SC8F4.02c (SCO5398).
3. (R)-Methylmalonyl-CoA <=> Succinyl-CoA (R00833, EC 5.4.99.2). Catalysed by methylmalonyl-CoA mutase, N-terminal domain: SCK20.10 (SCO4869), mutA (SCO6832); methylmalonyl-CoA mutase, C-terminal domain: SC3D9.01 (SCO6833).

[Leucine degradation, leucine => acetoacetate + acetyl-CoA (module M00036, partly present)]
1. L-Leucine <=> 4-Methyl-2-oxopentanoate. L-Leucine + 2-Oxoglutarate <=> 4-Methyl-2-oxopentanoate + L-Glutamate (R01090, EC 2.6.1.42). Catalysed by branched-chain amino acid aminotransferase: SCL11.02c (SCO1546), ilvE (SCO5523).
2. 4-Methyl-2-oxopentanoate + Enzyme N6-(lipoyl)lysine => [Dihydrolipoyllysine-residue (2-methylpropanoyl)transferase] S-(3-methylbutanoyl)dihydrolipoyllysine. 4-Methyl-2-oxopentanoate + Thiamin diphosphate <=> 3-Methyl-1-hydroxybutyl-ThPP + CO2 (R07601, EC 1.2.4.4). Catalysed by 2-oxoisovalerate dehydrogenase E1 component subunit alpha: SCGD3.18c (SCO3817), SCH69.01c (SCO3831); 2-oxoisovalerate dehydrogenase E1 component subunit beta: SCGD3.17c (SCO3816), SCGD3.31c (SCO3830). Then: 3-Methyl-1-hydroxybutyl-ThPP + Enzyme N6-(lipoyl)lysine <=> [Dihydrolipoyllysine-residue (2-methylpropanoyl)transferase] S-(3-methylbutanoyl)dihydrolipoyllysine + Thiamin diphosphate (R07602, EC 1.2.4.4). Catalysed by 2-oxoisovalerate dehydrogenase E1 component subunit alpha: SCGD3.18c, SCH69.01c; 2-oxoisovalerate dehydrogenase E1 component subunit beta: SCGD3.17c, SCGD3.31c.
3. [Dihydrolipoyllysine-residue (2-methylpropanoyl)transferase] S-(3-methylbutanoyl)dihydrolipoyllysine => 3-Methylbutanoyl-CoA + Enzyme N6-(dihydrolipoyl)lysine. 3-Methylbutanoyl-CoA + Enzyme N6-(dihydrolipoyl)lysine <=> CoA + [Dihydrolipoyllysine-residue (2-methylpropanoyl)transferase] S-(3-methylbutanoyl)dihydrolipoyllysine (R04097, EC 2.3.1.168). Catalysed by 2-oxoisovalerate dehydrogenase E2 component (dihydrolipoyl transacylase): SCGD3.16c (SCO3815), SCGD3.30c (SCO3829).
4. Enzyme N6-(dihydrolipoyl)lysine => Enzyme N6-(lipoyl)lysine. Enzyme N6-(dihydrolipoyl)lysine + NAD+ <=> Enzyme N6-(lipoyl)lysine + NADH + H+ (R07618, EC 1.8.1.4). Catalysed by dihydrolipoyl dehydrogenase: SC5F7.21 (SCO2180).
5. From the product of step 3: 3-Methylbutanoyl-CoA => 3-Methylcrotonyl-CoA. 3-Methylbutanoyl-CoA + FAD <=> 3-Methylcrotonyl-CoA + FADH2 (R04095, EC 1.3.8.7). Catalysed by acyl-CoA dehydrogenase: SCI30A.11 (SCO1690), StBAC16H6.19 (SCO5984).
6. 3-Methylcrotonyl-CoA => 3-Methylglutaconyl-CoA. ATP + 3-Methylcrotonyl-CoA + HCO3- <=> ADP + Orthophosphate + 3-Methylglutaconyl-CoA (R04138, EC 6.4.1.4). Catalysed by 3-methylcrotonyl-CoA carboxylase alpha subunit: SCC105.08 (SCO2777); 3-methylcrotonyl-CoA carboxylase beta subunit: SCC105.07 (SCO2776).
7. 3-Methylglutaconyl-CoA <=> (S)-3-Hydroxy-3-methylglutaryl-CoA. Reaction R02085. No gene is listed for this step.
8. (S)-3-Hydroxy-3-methylglutaryl-CoA => Acetoacetate. (S)-3-Hydroxy-3-methylglutaryl-CoA <=> Acetyl-CoA + Acetoacetate (R01360, EC 4.1.3.4). Catalysed by hydroxymethylglutaryl-CoA lyase: SCC105.09 (SCO2778).

[Further reactions]
* 3-Methyl-2-oxobutanoic acid + Thiamin diphosphate => 2-Methyl-1-hydroxypropyl-ThPP. 3-Methyl-2-oxobutanoic acid + Thiamin diphosphate <=> 2-Methyl-1-hydroxypropyl-ThPP + CO2 (R07599, EC 1.2.4.4). Catalysed by 2-oxoisovalerate dehydrogenase E1 component subunit alpha: SCGD3.18c, SCH69.01c; 2-oxoisovalerate dehydrogenase E1 component subunit beta: SCGD3.17c, SCGD3.31c.
* 2-Methyl-1-hydroxypropyl-ThPP + Enzyme N6-(lipoyl)lysine <=> [Dihydrolipoyllysine-residue (2-methylpropanoyl)transferase] S-(2-methylpropanoyl)dihydrolipoyllysine + Thiamin diphosphate (R07600, EC 1.2.4.4). Catalysed by 2-oxoisovalerate dehydrogenase E1 component subunit alpha: SCGD3.18c, SCH69.01c; 2-oxoisovalerate dehydrogenase E1 component subunit beta: SCGD3.17c, SCGD3.31c.
* (S)-3-Methyl-2-oxopentanoic acid + Thiamin diphosphate => 2-Methyl-1-hydroxybutyl-ThPP. (S)-3-Methyl-2-oxopentanoic acid + Thiamin diphosphate <=> 2-Methyl-1-hydroxybutyl-ThPP + CO2 (R07603, EC 1.2.4.4). Catalysed by 2-oxoisovalerate dehydrogenase E1 component subunit alpha: SCGD3.18c, SCH69.01c; 2-oxoisovalerate dehydrogenase E1 component subunit beta: SCGD3.17c, SCGD3.31c.
* Enzyme N6-(lipoyl)lysine + 2-Methyl-1-hydroxybutyl-ThPP => [Dihydrolipoyllysine-residue (2-methylpropanoyl)transferase] S-(2-methylbutanoyl)dihydrolipoyllysine + Thiamin diphosphate. 2-Methyl-1-hydroxybutyl-ThPP + Enzyme N6-(lipoyl)lysine <=> [Dihydrolipoyllysine-residue (2-methylpropanoyl)transferase] S-(2-methylbutanoyl)dihydrolipoyllysine + Thiamin diphosphate (R07604, EC 1.2.4.4). Catalysed by 2-oxoisovalerate dehydrogenase E1 component subunit alpha: SCGD3.18c, SCH69.01c; 2-oxoisovalerate dehydrogenase E1 component subunit beta: SCGD3.17c, SCGD3.31c.
* [Dihydrolipoyllysine-residue (2-methylpropanoyl)transferase] S-(2-methylbutanoyl)dihydrolipoyllysine => (S)-2-Methylbutanoyl-CoA + Enzyme N6-(dihydrolipoyl)lysine. (S)-2-Methylbutanoyl-CoA + Enzyme N6-(dihydrolipoyl)lysine <=> CoA + [Dihydrolipoyllysine-residue (2-methylpropanoyl)transferase] S-(2-methylbutanoyl)dihydrolipoyllysine (R03174, EC 2.3.1.168). Catalysed by 2-oxoisovalerate dehydrogenase E2 component (dihydrolipoyl transacylase): SCGD3.16c, SCGD3.30c.
* (S)-2-Methylbutanoyl-CoA => 2-Methylbut-2-enoyl-CoA. (S)-2-Methylbutanoyl-CoA + Acceptor <=> 2-Methylbut-2-enoyl-CoA + Reduced acceptor (R03172, EC 1.3.8.5, 1.3.8.7). Catalysed by acyl-CoA dehydrogenase: SCI30A.11, StBAC16H6.19; short-chain 2-methylacyl-CoA dehydrogenase: SCC105.10 (SCO2779).
* 2-Methylbut-2-enoyl-CoA => (2S,3S)-3-Hydroxy-2-methylbutanoyl-CoA. (2S,3S)-3-Hydroxy-2-methylbutanoyl-CoA <=> 2-Methylbut-2-enoyl-CoA + H2O (R04204, EC 4.2.1.17). Catalysed by enoyl-CoA hydratase: SC3D11.16 (SCO5459); 3-hydroxyacyl-CoA dehydrogenase / enoyl-CoA hydratase / 3-hydroxybutyryl-CoA epimerase: SC5F2A.15 (SCO6732), SC6A5.38 (SCO6789).
* (2S,3S)-3-Hydroxy-2-methylbutanoyl-CoA <=> 2-Methylacetoacetyl-CoA. (2S,3S)-3-Hydroxy-2-methylbutanoyl-CoA + NAD+ <=> 2-Methylacetoacetyl-CoA + NADH + H+ (R04203, EC 1.1.1.35). Catalysed by 3-hydroxyacyl-CoA dehydrogenase / enoyl-CoA hydratase / 3-hydroxybutyryl-CoA epimerase: SC5F2A.15, SC6A5.38.
* 2-Methylacetoacetyl-CoA => Propanoyl-CoA + Acetyl-CoA. Propanoyl-CoA + Acetyl-CoA <=> CoA + 2-Methylacetoacetyl-CoA (R00927, EC 2.3.1.16). Catalysed by acetyl-CoA acyltransferase: 2SCG61.06c (SCO1324), SC1C3.15c (SCO6027).
* Acetyl-CoA <=> Acetoacetyl-CoA. 2 Acetyl-CoA <=> CoA + Acetoacetyl-CoA (R00238, EC 2.3.1.16, 2.3.1.9). Catalysed by acetyl-CoA C-acetyltransferase: SCE25.20 (SCO3079), SCD35.09 (SCO4502), SC8F4.03 (SCO5399), SC5F2A.14 (SCO6731), SC6A5.37 (SCO6788); acetyl-CoA acyltransferase: 2SCG61.06c, SC1C3.15c.
* [Dihydrolipoyllysine-residue (2-methylpropanoyl)transferase] S-(2-methylpropanoyl)dihydrolipoyllysine => 2-Methylpropanoyl-CoA + Enzyme N6-(dihydrolipoyl)lysine. 2-Methylpropanoyl-CoA + Enzyme N6-(dihydrolipoyl)lysine <=> CoA + [Dihydrolipoyllysine-residue (2-methylpropanoyl)transferase] S-(2-methylpropanoyl)dihydrolipoyllysine (R02662, EC 2.3.1.168). Catalysed by 2-oxoisovalerate dehydrogenase E2 component (dihydrolipoyl transacylase): SCGD3.16c, SCGD3.30c.
* 2-Methylpropanoyl-CoA => 2-Methylprop-2-enoyl-CoA. 2-Methylpropanoyl-CoA + Acceptor <=> 2-Methylprop-2-enoyl-CoA + Reduced acceptor (R02661, EC 1.3.8.5, 1.3.8.7). Catalysed by acyl-CoA dehydrogenase: SCI30A.11, StBAC16H6.19; short-chain 2-methylacyl-CoA dehydrogenase: SCC105.10.
* 2-Methylprop-2-enoyl-CoA => (S)-3-Hydroxyisobutyryl-CoA. 2-Methylprop-2-enoyl-CoA + H2O <=> (S)-3-Hydroxyisobutyryl-CoA (R04224, EC 4.2.1.17). Catalysed by enoyl-CoA hydratase: SC3D11.16; 3-hydroxyacyl-CoA dehydrogenase / enoyl-CoA hydratase / 3-hydroxybutyryl-CoA epimerase: SC5F2A.15, SC6A5.38.
* (S)-3-Hydroxyisobutyrate <=> (S)-Methylmalonate semialdehyde. (S)-3-Hydroxyisobutyrate + NAD+ <=> (S)-Methylmalonate semialdehyde + NADH + H+ (R05066, EC 1.1.1.31). Catalysed by 3-hydroxyisobutyrate dehydrogenase: SCM1.40c (SCO0907).
* (S)-Methylmalonate semialdehyde => Methylmalonate. (S)-Methylmalonate semialdehyde + NAD+ + H2O <=> Methylmalonate + NADH + H+ (R03869, EC 1.2.1.3). Catalysed by aldehyde dehydrogenase (NAD+): SCI30A.27c (SCO1706), SCE9.27c (SCO3420), SCK13.05c (SCO4913), SC9A4.01 (SCO7139).
* Methylmalonate => (R)-Methylmalonyl-CoA. Methylmalonate + CoA + ATP <=> (R)-Methylmalonyl-CoA + AMP + Diphosphate (R03383, EC 6.2.1.-). Catalysed by malonyl-CoA/methylmalonyl-CoA synthetase: SCC24.15 (SCO2444).
* 3-Methylcrotonyl-CoA <=> 3-Hydroxyisovaleryl-CoA. 3-Hydroxyisovaleryl-CoA <=> 3-Methylcrotonyl-CoA + H2O (R04137, EC 4.2.1.17). Catalysed by enoyl-CoA hydratase: SC3D11.16; 3-hydroxyacyl-CoA dehydrogenase / enoyl-CoA hydratase / 3-hydroxybutyryl-CoA epimerase: SC5F2A.15, SC6A5.38.
* Acetoacetate <=> Acetoacetyl-CoA. Succinyl-CoA + Acetoacetate <=> Succinate + Acetoacetyl-CoA (R00410, EC 2.8.3.5). Catalysed by 3-oxoacid CoA-transferase subunit A: SC4C6.13c (SCO6703); 3-oxoacid CoA-transferase subunit B: SC4C6.12c (SCO6702).
* Acetoacetate => Acetoacetyl-CoA. ATP + Acetoacetate + CoA <=> AMP + Diphosphate + Acetoacetyl-CoA (R01357, EC 6.2.1.16). Catalysed by acetoacetyl-CoA synthetase: SC1A8A.13c (SCO1393).
* L-Valine <=> 3-Methyl-2-oxobutanoic acid. L-Valine + 2-Oxoglutarate <=> 3-Methyl-2-oxobutanoic acid + L-Glutamate (R01214, EC 2.6.1.42). Catalysed by branched-chain amino acid aminotransferase: SCL11.02c, ilvE.
* L-Valine <=> 3-Methyl-2-oxobutanoic acid. L-Valine + H2O + NAD+ <=> 3-Methyl-2-oxobutanoic acid + Ammonia + NADH + H+ (R01434, EC 1.4.1.23). Catalysed by valine dehydrogenase (NAD+): vdh (SCO4089).
* 2-Methyl-3-oxopropanoate => Propanoyl-CoA. 2-Methyl-3-oxopropanoate + CoA + NAD+ <=> Propanoyl-CoA + CO2 + NADH + H+ (R00922, EC 1.2.1.27). Catalysed by malonate-semialdehyde dehydrogenase (acetylating) / methylmalonate-semialdehyde dehydrogenase: SCC46.11c (SCO2726).
* L-Isoleucine <=> (S)-3-Methyl-2-oxopentanoic acid. L-Isoleucine + 2-Oxoglutarate <=> (S)-3-Methyl-2-oxopentanoic acid + L-Glutamate (R02199, EC 2.6.1.42). Catalysed by branched-chain amino acid aminotransferase: SCL11.02c, ilvE.
* L-3-Aminoisobutanoate <=> (S)-Methylmalonate semialdehyde. L-3-Aminoisobutanoate + 2-Oxoglutarate <=> (S)-Methylmalonate semialdehyde + L-Glutamate (R04188, EC 2.6.1.22). Catalysed by 4-aminobutyrate aminotransferase / (S)-3-amino-2-methylpropionate transaminase / 5-aminovalerate transaminase: gabT (SCO5676).

[Modules complete in this genome]
* Propanoyl-CoA metabolism, propanoyl-CoA => succinyl-CoA (M00741)
